L-serine biosynthesis in Lentisphaera araneosa HTCC2155

Class: Amino-acid biosynthesis. Proteins placed by automatic annotation (unreviewed entries).

Sub-pathway: L-serine from 3-phospho-D-glycerate
Step 1 of 3: phosphoglycerate dehydrogenase (EC 1.1.1.95); 2-oxoglutarate reductase (EC 1.1.1.399). Genes: LNTAR_24059 (A6DQ00)
  (2R)-3-phosphoglycerate + NAD(+) = 3-phosphooxypyruvate + NADH + H(+) [RHEA:12641]
  (R)-2-hydroxyglutarate + NAD(+) = 2-oxoglutarate + NADH + H(+) [RHEA:49612]
Step 2 of 3: phosphoserine transaminase (EC 2.6.1.52). Genes: LNTAR_16768 (A6DF42)
  O-phospho-L-serine + 2-oxoglutarate = 3-phosphooxypyruvate + L-glutamate [RHEA:14329]
Step 3 of 3: phosphoserine phosphatase (EC 3.1.3.3). Genes: LNTAR_17963 (A6DFT1)
  O-phospho-D-serine + H2O = D-serine + phosphate [RHEA:24873]
  O-phospho-L-serine + H2O = L-serine + phosphate [RHEA:21208]
